Pathway: DNA replication - Streptomyces anulatus
KEGG pathway sanl03030
Organism: Streptomyces anulatus (Prokaryotes > Bacteria > Actinomycetota > Streptomyces)
The steps and any description are KEGG's general ones. This genome's genes are matched to them by orthology.
Only part of this genome's gene assignments is listed here.
Class: Genetic Information Processing > Replication and repair

Genes:
  ligA (KZO11_26890): NAD-dependent DNA ligase LigA [K01972; EC 6.5.1.2]
  ligA (KZO11_31800): NAD-dependent DNA ligase LigA [K01972; EC 6.5.1.2]
  dnaB (KZO11_17960): replicative DNA helicase [K02314; EC 5.6.2.3]
  dnaG (KZO11_10185): DNA primase [K02316; EC 2.7.7.101]
  polA (KZO11_07420): DNA polymerase I [K02335; EC 2.7.7.7]
  dnaE (KZO11_07875): DNA polymerase III subunit alpha [K02337; EC 2.7.7.7]
  dnaN (KZO11_18120): DNA polymerase III subunit beta [K02338; EC 2.7.7.7]
  dnaN (KZO11_19415): DNA polymerase III subunit beta [K02338; EC 2.7.7.7]
  holA (KZO11_10650): DNA polymerase III subunit delta [K02340; EC 2.7.7.7]
  KZO11_20440: DNA polymerase III subunit delta' [K02341; EC 2.7.7.7]
  KZO11_05015: 3'-5' exonuclease [K02342; EC 2.7.7.7]
  KZO11_06700: DEDDh family exonuclease [K02342; EC 2.7.7.7]
  KZO11_30240: 3'-5' exonuclease [K02342; EC 2.7.7.7]
  KZO11_10085: single-stranded DNA-binding protein [K03111]
  KZO11_01915: ribonuclease HI [K03469; EC 3.1.26.4]
  KZO11_28530: ribonuclease HII [K03470; EC 3.1.26.4]
  KZO11_09055: bifunctional RNase H\/acid phosphatase [K22316; EC 3.1.26.4, 3.1.3.73]
